Organism: Brassica napus
Source: MapMan bin assignment (PLAZA 5.0)

Genes assigned to this bin (8):
A01p35010, A08p34250, C05p08140, A09p65230, A06p06670, C01p44420, C08p13330, C08p49180

MapMan bin: Phytohormone action > signalling peptides > NCRP (non-cysteine-rich-peptide) category > PIP/PIPL-peptide activity > PIP/PIPL peptide receptor (RLK7)
Identifier: 11.10.1.1.2
Parent bin: Phytohormone action > signalling peptides > NCRP (non-cysteine-rich-peptide) category > PIP/PIPL-peptide activity
